Organism: Gluconobacter morbifer G707. Proteins placed by automatic annotation (unreviewed entries).

Sub-pathway: 7,8-diaminononanoate from 8-amino-7-oxononanoate (SAM route)
Step 1 of 1: adenosylmethionine--8-amino-7-oxononanoate transaminase (EC 2.6.1.62). Genes: bioA (GMO_15890, G6XJC3)
  (8S)-8-amino-7-oxononanoate + S-adenosyl-L-methionine = S-adenosyl-4-methylsulfanyl-2-oxobutanoate + (7R,8S)-7,8-diammoniononanoate [RHEA:16861]

Sub-pathway: biotin from 7,8-diaminononanoate
Step 1 of 2: dethiobiotin synthase (EC 6.3.3.3). Genes: bioD (GMO_15930, G6XJC7)
  (7R,8S)-7,8-diammoniononanoate + CO2 + ATP = (4R,5S)-dethiobiotin + ADP + phosphate + 3 H(+) [RHEA:15805]
Step 2 of 2: biotin synthase (EC 2.8.1.6). Genes: bioB (GMO_07380, G6XGX3)
  (4R,5S)-dethiobiotin + (sulfur carrier)-SH + 2 reduced [2Fe-2S]-[ferredoxin] + 2 S-adenosyl-L-methionine = (sulfur carrier)-H + biotin + 2 5'-deoxyadenosine + 2 L-methionine + 2 oxidized [2Fe-2S]-[ferredoxin] [RHEA:22060]

Pathway: biotin biosynthesis (cofactor biosynthesis) in Gluconobacter morbifer G707.
